Organism: Mycobacterium conspicuum. Proteins placed by automatic annotation (unreviewed entries).

Sub-pathway: acetyl-CoA from acetate
Step 1 of 2: acetate kinase (EC 2.7.2.1). Genes: ackA (MCNS_02630, A0A1X1SZD1)
  acetate + ATP = acetyl phosphate + ADP [RHEA:11352]
Step 2 of 2: phosphate acetyltransferase (EC 2.3.1.8). Genes: pta (MCNS_02620, A0A1X1SZ95)
  acetyl-CoA + phosphate = acetyl phosphate + CoA [RHEA:19521]

Pathway: acetyl-CoA biosynthesis (metabolic intermediate biosynthesis) in Mycobacterium conspicuum.
